Organism: Austwickia chelonae NBRC 105200. Proteins placed by automatic annotation (unreviewed entries).

Other members. Genes: AUCHE_05_01610 (K6ULH7)

Pathway: L-lysine degradation via saccharopine pathway (amino-acid degradation) in Austwickia chelonae NBRC 105200.
